Gut microbiome atlas model msp_1995: genome-scale metabolic model of unclassified RF39 Mollicutes (metagenomic species pangenome msp_1995)
An automatically built model of a metagenomic species pangenome from the Human Gut Microbiome Atlas. It has no gene rules.

The model has 941 reactions, 1036 metabolites and 0 genes. Metabolites by compartment: cytosol 922, boundary 113, extracellularC 1.
The model file names no subsystems; reactions are grouped by the subsystem or pathway that their identifiers have in BiGG, VMH, KEGG or MetaCyc, so a group may be only a fragment of its pathway.

Subsystems (reactions, genes):
- Reactions with no subsystem: 295, 0
- Transport: 124, 0
- Exchange and demand reactions: 106, 0
- Purine metabolism: 49, 0
- Pyrimidine metabolism: 34, 0
- Fatty acid biosynthesis: 19, 0
- Aminoacyl-tRNA biosynthesis: 16, 0
- Cysteine and methionine metabolism: 15, 0
- Terpenoid backbone biosynthesis: 13, 0
- Porphyrin and chlorophyll metabolism: 12, 0
- Glycerophospholipid metabolism: 12, 0
- Nicotinate and nicotinamide metabolism: 11, 0
- Glycolysis / Gluconeogenesis: 11, 0
- One carbon pool by folate: 11, 0
- Pentose phosphate pathway: 11, 0
- Lysine biosynthesis: 11, 0
- Peptidoglycan biosynthesis: 11, 0
- Alanine, aspartate and glutamate metabolism: 9, 0
- Amino sugar and nucleotide sugar metabolism: 9, 0
- Glycine, serine and threonine metabolism: 9, 0
- Phenylalanine, tyrosine and tryptophan biosynthesis: 9, 0
- Ubiquinone and other terpenoid-quinone biosynthesis: 8, 0
- Thiamine metabolism: 7, 0
- Arginine and proline metabolism: 6, 0
- Pyruvate metabolism: 5, 0
- Valine, leucine and isoleucine biosynthesis: 5, 0
- Pantothenate and CoA biosynthesis: 4, 0
- Glyoxylate and dicarboxylate metabolism: 4, 0
- Primary bile acid biosynthesis: 4, 0
- Steroid hormone biosynthesis: 4, 0
- Riboflavin metabolism: 3, 0
- Taurine and hypotaurine metabolism: 3, 0
- D-Glutamine and D-glutamate metabolism: 3, 0
- D-Alanine metabolism: 3, 0
- Synthesis and degradation of ketone bodies: 3, 0
- Carbon fixation in photosynthetic organisms: 3, 0
- Propanoate metabolism: 3, 0
- Inositol phosphate metabolism: 3, 0
- Streptomycin biosynthesis: 3, 0
- Glycerolipid metabolism: 3, 0
- Tyrosine metabolism: 3, 0
- Pentose and glucuronate interconversions: 3, 0
- Histidine metabolism: 3, 0
- Fructose and mannose metabolism: 3, 0
- Drug metabolism - other enzymes: 3, 0
- Methane metabolism: 2, 0
- Citrate cycle (TCA cycle): 2, 0
- Glutathione metabolism: 2, 0
- Sulfur metabolism: 2, 0
- Phenylalanine metabolism: 2, 0
- Starch and sucrose metabolism: 2, 0
- L-idonate degradation: 2, 0
- Benzoate degradation: 2, 0
- Lipopolysaccharide biosynthesis: 2, 0
- Selenocompound metabolism: 2, 0
- (aminomethyl)phosphonate degradation: 1, 0
- Tropane, piperidine and pyridine alkaloid biosynthesis: 1, 0
- Vitamin B6 metabolism: 1, 0
- superoxide radicals degradation: 1, 0
- Galactose metabolism: 1, 0
- S-methyl-5-thio-alpha-D-ribose 1-phosphate degradation II: 1, 0
- Nitrogen metabolism: 1, 0
- Biosynthesis of siderophore group nonribosomal peptides: 1, 0
- homospermidine biosynthesis: 1, 0
- L-lysine biosynthesis I: 1, 0
- Butanoate metabolism: 1, 0
- Phosphonate and phosphinate metabolism: 1, 0
- glycocholate metabolism (bacteria): 1, 0
- Lysine degradation: 1, 0
- D-Arginine and D-ornithine metabolism: 1, 0
- Styrene degradation: 1, 0
- poly(ribitol phosphate) wall teichoic acid biosynthesis I (B. subtilis): 1, 0
- Xylene degradation: 1, 0
- Phenylpropanoid biosynthesis: 1, 0
- Biosynthesis of ansamycins: 1, 0
- Metabolism of xenobiotics by cytochrome P450: 1, 0
- long-chain fatty acid activation: 1, 0
- N-Glycan biosynthesis: 1, 0
- Fatty acid elongation: 1, 0
- Fatty Acid Degradation: 1, 0
- vancomycin resistance I: 1, 0
- Ascorbate and aldarate metabolism: 1, 0
- Biosynthesis of unsaturated fatty acids: 1, 0
- enterobacterial common antigen biosynthesis: 1, 0
- Polyketide sugar unit biosynthesis: 1, 0
- ATP biosynthesis: 1, 0
- L-leucine degradation I: 1, 0

Biomass reaction Biomass_Bacteria: 54.613 H2O + 59.98 ATP + 0.001787 NAD + 4.5e-05 NADH + 0.000335 NADPH + 0.000112 NADP + 0.000168 CoA + 0.01128 NH3 + 0.000223 FAD + 0.000223 Pyridoxal phosphate + 0.000223 S-Adenosyl-L-methionine + 0.000279 Acetyl-CoA + 0.2557 L-Glutamate + 0.000223 Heme + 0.003008 Mn2+ + 0.5953 Glycine + 0.003008 Zn2+ + 0.4991 L-Alanine + 0.2091 GTP + 0.3334 L-Lysine + 0.2342 L-Aspartate + 0.000223 GSH + 0.00376 Sulfate + 0.2874 L-Arginine + 0.1298 CTP + 0.2557 L-Glutamine + 0.2097 L-Serine + 0.000223 TPP + 0.003008 Cu2+ + 0.1493 L-Methionine + 0.1401 UTP + 0.004512 Ca2+ + 0.05523 L-Tryptophan + 0.18 L-Phenylalanine + 0.134 L-Tyrosine + 3.1e-05 Malonyl-CoA + 9.8e-05 Succinyl-CoA + 0.08899 L-Cysteine + 0.000223 Tetrahydrofolate + 0.004512 Cl- + 0.4378 L-Leucine + 0.02481 dATP + 0.03327 Putrescine + 0.0921 L-Histidine + 0.000223 5-10-Methylenetetrahydrofolate + 0.2148 L-Proline + 0.2342 L-Asparagine + 0.003008 Co2+ + 0.4119 L-Valine + 0.2465 L-Threonine + 0.000223 10-Formyltetrahydrofolate + 0.000223 Chorismate + 0.000223 Riboflavin + 0.02561 dGTP + 0.007519 Mg + 0.006744 Spermidine + 0.2823 L-Isoleucine + 0.000223 5-Methyltetrahydrofolate + 0.02561 dCTP + 0.02481 TTP + 0.000223 Siroheme + 5.5e-05 Bactoprenyl diphosphate + 0.006767 Fe2+ + 0.006767 fe3 + 0.001345 two linked disacharide tripeptide murein units (uncrosslinked, middle of chain) + 0.000605 two disacharide linked murein units, tripeptide crosslinked tetrapeptide (A2pm->D-ala) (middle of chain) + 0.005381 two linked disacharide tetrapeptide murein units (uncrosslinked, middle of chain) + 0.005448 two disacharide linked murein units, tetrapeptide corsslinked tetrapeptide (A2pm->D-ala) (middle of chain) + 0.000673 three disacharide linked murein units (tetrapeptide crosslinked tetrapeptide (A2pm->D-ala) & tetrapeptide corsslinked tetrapeptide (A2pm->D-ala)) (middle of chain) => 59.81 ADP + 58.8062 Phosphate + 0.7498 PPi + 59.81 H+ + Biomass